A KEGG organism pathway
Organism: Cronobacter sakazakii ES15 (Prokaryotes > Bacteria > Enterobacteria > Cronobacter)
Derived from the reference map by orthology, which does not show that the pathway is active here.

[Reactions]
sn-Glycerol 3-phosphate => 1-Acyl-sn-glycerol 3-phosphate. sn-Glycerol 3-phosphate + Acyl-CoA <=> 1-Acyl-sn-glycerol 3-phosphate + CoA (R00851, EC 2.3.1.15). Catalysed by glycerol-3-phosphate O-acyltransferase: plsB (ES15_0406).
1-Acyl-sn-glycerol 3-phosphate => Phosphatidate. Phosphatidate + CoA <=> 1-Acyl-sn-glycerol 3-phosphate + Acyl-CoA (R02241, EC 2.3.1.51). Catalysed by 1-acyl-sn-glycerol-3-phosphate acyltransferase: plsC (ES15_0657).
Glycerol => sn-Glycerol 3-phosphate. ATP + Glycerol <=> ADP + sn-Glycerol 3-phosphate (R00847, EC 2.7.1.30). Catalysed by glycerol kinase: glpK (ES15_3749).
Acyl phosphate + sn-Glycerol 3-phosphate => 1-Acyl-sn-glycerol 3-phosphate. Acyl phosphate + sn-Glycerol 3-phosphate <=> 1-Acyl-sn-glycerol 3-phosphate + Orthophosphate (R12241, EC 2.3.1.275). Catalysed by acyl phosphate:glycerol-3-phosphate acyltransferase: plsY (ES15_0631).
1,2-Diacyl-sn-glycerol => Phosphatidate. ATP + 1,2-Diacyl-sn-glycerol <=> ADP + Phosphatidate (R02240, EC 2.7.1.107). Catalysed by diacylglycerol kinase (ATP): dgkA (ES15_0407).
Digalactosyl-diacylglycerol => 1,2-Diacyl-3-beta-D-galactosyl-sn-glycerol. Digalactosyl-diacylglycerol + H2O <=> 1,2-Diacyl-3-beta-D-galactosyl-sn-glycerol + D-Galactose (R04470, EC 3.2.1.22). Catalysed by alpha-galactosidase: rafA (ES15_3767).
Glycerol <=> Glycerone. Glycerol + NAD+ <=> Glycerone + NADH + H+ (R01034, EC 1.1.1.6). Catalysed by glycerol dehydrogenase: ES15_3402.
Glycerone => Glycerone phosphate. ATP + Glycerone <=> ADP + Glycerone phosphate (R01011, EC 2.7.1.29). Catalysed by glycerone kinase: ES15_3420.
D-Glycerate => 2-Phospho-D-glycerate. D-Glycerate + ATP <=> 2-Phospho-D-glycerate + ADP (R08572, EC 2.7.1.165). Catalysed by glycerate 2-kinase: glxK (ES15_2879).
Glycerol <=> D-Glyceraldehyde. Glycerol + NADP+ <=> D-Glyceraldehyde + NADPH + H+ (R01041, EC 1.1.1.2). Catalysed by alcohol dehydrogenase (NADP+): yahK1 (ES15_0110), yahK2 (ES15_2025).
Acyl-[acyl-carrier protein] => Acyl phosphate. Acyl-[acyl-carrier protein] + Orthophosphate <=> Acyl phosphate + Acyl-carrier protein (R12240, EC 2.3.1.274). Catalysed by phosphate acyltransferase: plsX (ES15_2396).

Name of this pathway: Glycerolipid metabolism - Cronobacter sakazakii ES15
KEGG pathway csk00561
Class: Metabolism > Lipid metabolism
